Vitamin B6 metabolism - Pelagerythrobacter marinus
KEGG pathway pmas00750
Organism: Pelagerythrobacter marinus (Prokaryotes > Bacteria > Alphaproteobacteria > Pelagerythrobacter)
The steps and any description are KEGG's general ones. This genome's genes are matched to them by orthology.
Only part of this genome's gene assignments is listed here.
Class: Metabolism > Metabolism of cofactors and vitamins

[Pyridoxal phosphate biosynthesis, erythrose-4P => pyridoxal-P (module M00124, partly present)]
1) D-Erythrose 4-phosphate <=> 4-Phospho-D-erythronate. D-Erythrose 4-phosphate + NAD+ + H2O <=> 4-Phospho-D-erythronate + NADH + H+ (R01825, EC 1.2.1.72). Catalysed by D-erythrose 4-phosphate dehydrogenase: epd (NCF86_16635).
2) 4-Phospho-D-erythronate <=> 2-Oxo-3-hydroxy-4-phosphobutanoate. Reaction R04210.
3) 2-Oxo-3-hydroxy-4-phosphobutanoate <=> O-Phospho-4-hydroxy-L-threonine. O-Phospho-4-hydroxy-L-threonine + 2-Oxoglutarate <=> 2-Oxo-3-hydroxy-4-phosphobutanoate + L-Glutamate (R05085, EC 2.6.1.52). Catalysed by phosphoserine aminotransferase: NCF86_07805.
4) O-Phospho-4-hydroxy-L-threonine => 2-Amino-3-oxo-4-phosphonooxybutyrate. O-Phospho-4-hydroxy-L-threonine + NAD+ <=> 2-Amino-3-oxo-4-phosphonooxybutyrate + NADH + H+ (R05681, EC 1.1.1.262). Catalysed by 4-hydroxythreonine-4-phosphate dehydrogenase: pdxA (NCF86_09790).
5) 2-Amino-3-oxo-4-phosphonooxybutyrate => 3-Amino-2-oxopropyl phosphate. 2-Amino-3-oxo-4-phosphonooxybutyrate <=> 3-Amino-2-oxopropyl phosphate + CO2 (R07406, EC 1.1.1.262). Catalysed by 4-hydroxythreonine-4-phosphate dehydrogenase: pdxA.
6) 3-Amino-2-oxopropyl phosphate => Pyridoxine phosphate. 3-Amino-2-oxopropyl phosphate + 1-Deoxy-D-xylulose 5-phosphate <=> Pyridoxine phosphate + Orthophosphate + 2 H2O (R05838, EC 2.6.99.2). Catalysed by pyridoxine 5-phosphate synthase: NCF86_08470.
7) Pyridoxine phosphate => Pyridoxal phosphate. Pyridoxine phosphate + Oxygen <=> Hydrogen peroxide + Pyridoxal phosphate (R00278, EC 1.4.3.5). Catalysed by pyridoxamine 5'-phosphate oxidase: pdxH (NCF86_12610).

[Further reactions]
O-Phospho-4-hydroxy-L-threonine => 4-Hydroxy-L-threonine. O-Phospho-4-hydroxy-L-threonine + H2O <=> 4-Hydroxy-L-threonine + Orthophosphate (R05086, EC 4.2.3.1). Catalysed by threonine synthase: thrC (NCF86_08410).
Pyridoxine <=> Pyridoxal. Pyridoxine + Oxygen <=> Pyridoxal + Hydrogen peroxide (R01711, EC 1.4.3.5). Catalysed by pyridoxamine 5'-phosphate oxidase: pdxH.
Pyridoxamine phosphate => Pyridoxal phosphate. Pyridoxamine phosphate + H2O + Oxygen <=> Pyridoxal phosphate + Ammonia + Hydrogen peroxide (R00277, EC 1.4.3.5). Catalysed by pyridoxamine 5'-phosphate oxidase: pdxH.
Pyridoxamine <=> Pyridoxal. Pyridoxamine + H2O + Oxygen <=> Pyridoxal + Ammonia + Hydrogen peroxide (R01710, EC 1.4.3.5). Catalysed by pyridoxamine 5'-phosphate oxidase: pdxH.
